Chromatin organisation > DNA methylation > RNA-directed DNA methylation (RdDM) pathway > siRNA-integrating factor (AGO)
Allium sativum, MapMan bin assignment (PLAZA 5.0)

Identifier: 12.5.1.13
Parent bin: Chromatin organisation > DNA methylation > RNA-directed DNA methylation (RdDM) pathway

Genes assigned to this bin (4):
- Asa2G06440
- Asa3G02267
- Asa6G05478
- Asa8G00391
